# Phenylalanine metabolism - Yersinia pseudotuberculosis IP 31758 (serotype O:1b)
KEGG pathway ypi00360
Organism: Yersinia pseudotuberculosis IP 31758 (serotype O:1b) (Prokaryotes > Bacteria > Enterobacteria > Yersinia)
The steps and any description are KEGG's general ones. This genome's genes are matched to them by orthology.
Class: Metabolism > Amino acid metabolism

Reactions:
* Phenylpyruvate <=> L-Phenylalanine. L-Phenylalanine + 2-Oxoglutarate <=> Phenylpyruvate + L-Glutamate (R00694, EC 2.6.1.1, 2.6.1.57, 2.6.1.9). Catalysed by aspartate aminotransferase: YpsIP31758_2560; histidinol-phosphate aminotransferase: hisC (YpsIP31758_2430); aromatic-amino-acid transaminase: tyrB (YpsIP31758_3763).
* D-Phenylalanine => Phenylpyruvate. D-Phenylalanine + H2O + Quinone <=> Phenylpyruvate + Ammonia + Hydroquinone (R01374, EC 1.4.5.1). Catalysed by D-amino-acid dehydrogenase: dadA (YpsIP31758_1997).
* L-Phenylalanine => 2-Phenylacetamide. L-Phenylalanine + Oxygen <=> 2-Phenylacetamide + CO2 (R00698, EC 1.11.1.21). Catalysed by catalase-peroxidase: katG (YpsIP31758_3254).
* L-Phenylalanine => Phenethylamine. L-Phenylalanine <=> Phenethylamine + CO2 (R00699, EC 4.1.1.28). Catalysed by aromatic-L-amino-acid/L-tryptophan decarboxylase: YpsIP31758_2788.

Compounds on the reference map, across all species:
Pyruvate; Acetyl-CoA; Succinate; L-Phenylalanine; L-Tyrosine; Acetaldehyde; Succinyl-CoA; Fumarate; Phenylpyruvate; trans-Cinnamate; Benzoyl-CoA; Phenylacetyl-CoA; 2-Hydroxy-2,4-pentadienoate; Phenylacetaldehyde; 4-Hydroxyphenylacetate; 3-(2-Hydroxyphenyl)propanoate; trans-2-Hydroxycinnamate; alpha-Oxo-benzeneacetic acid; 3-Oxoadipyl-CoA; D-Phenylalanine; 2-Phenylacetamide; 2-Hydroxy-3-phenylpropenoate; N-Acetyl-L-phenylalanine; 4-Hydroxy-2-oxopentanoate; 3-(2,3-Dihydroxyphenyl)propanoate; Phenylacetylglutamine; 2-Hydroxy-6-oxonona-2,4-diene-1,9-dioate; Phenethylamine; 3-Hydroxyphenylacetate; Phenylacetylglycine; Phenyllactate; Phenylpropanoate; 2-Hydroxyphenylacetate; Phenylethyl alcohol; 2,6-Dihydroxyphenylacetate; Phenylacetic acid; 3-(3-Hydroxyphenyl)propanoic acid; cis-3-(Carboxy-ethyl)-3,5-cyclo-hexadiene-1,2-diol; trans-3-Hydroxycinnamate; cis-3-(3-Carboxyethenyl)-3,5-cyclohexadiene-1,2-diol; trans-2,3-Dihydroxycinnamate; 2-Hydroxy-6-ketononatrienedioate; 5-Carboxy-2-pentenoyl-CoA; (3S)-3-Hydroxyadipyl-CoA; Phenylglyoxylyl-CoA; 3-Oxo-5,6-dehydrosuberyl-CoA; 3-Oxo-5,6-dehydrosuberyl-CoA semialdehyde; 2-Oxepin-2(3H)-ylideneacetyl-CoA; 2-(1,2-Epoxy-1,2-dihydrophenyl)acetyl-CoA

Related pathways:
* Glycolysis / Gluconeogenesis; Citrate cycle (TCA cycle); Tyrosine metabolism; Benzoate degradation; Phenylalanine, tyrosine and tryptophan biosynthesis
